Cysteine degradation

Organism: Phaseolus vulgaris
Source: Plant Reactome R-PVU-1119612; GO: L-cysteine catabolic process (GO:0019448)

Inferred computationally, by protein orthology, from the curated rice pathway; names of forms and residue numbers follow that pathway's proteins.

Part of: Amino acid catabolism

Steps (the source gives no order; links and order are inferred where one step's product is used by another):

(1) Formation of sulfite
Inputs: S-sulfanylglutathione + H2O + O2
Outputs: sulfite(2-) + GSH
Location: mitochondrial matrix
Catalysed by: GLY3, sulfur dioxygenase activity (EC 1.13.11.18)
Where:
  GSH = glutathione
Next: step 2

(2) Conversion of sulfite to sulfate
Inputs: H2O + sulfite(2-) + O2
Outputs: H2O2 + SO4(2-)
Location: mitochondrial matrix
Catalysed by: PHAVU_004G0542000g, sulfite oxidase activity (EC 1.8.3.1)
Where:
  SO4(2-) = sulfate

(3) Conversion of L-Cys to L-Ala
Inputs: a protein L-cysteine + L-Cys
Outputs: L-Ala + a protein-S-sulfanylcysteine
Location: mitochondrial matrix
Catalysed by: NFS1, cysteine desulfurase activity (EC 2.8.1.7)
Where:
  L-Cys = L-cysteine zwitterion
  L-Ala = L-alanine zwitterion

(4) Conversion of L-Cys to sulfide
Inputs: H2O + L-Cys
Outputs: NH3 + S(2-) + PYR
Location: peroxisomal matrix
Catalysed by: Homologues of L-cysteine desulfhydrase 2, L-cysteine desulfhydrase activity (EC 4.4.1.1)
Where:
  S(2-) = sulfide(2-)
  PYR = pyruvate
  Homologues of L-cysteine desulfhydrase 2 = any of LCD, LOC137814880, LOC137830114

(5) Conversion of L-Cys to sulfide
Inputs: H2O + L-Cys
Outputs: NH3 + PYR + S(2-)
Location: cytosol
Catalysed by: Homologues of L-cysteine desulfhydrase 1, L-cysteine desulfhydrase activity (EC 4.4.1.1)
Where:
  Homologues of L-cysteine desulfhydrase 1 = any of LCD, LOC137814880, LOC137830114

(6) Conversion of 3-mercaptopyruvate to pyruvate
Inputs: 3MPYR + HCN
Outputs: HSCN + PYR
Location: mitochondrial matrix
Catalysed by: LOC137834990 [cytosol], 3-mercaptopyruvate sulfurtransferase activity (EC 2.8.1.2)
Where:
  3MPYR = 3-mercaptopyruvate
  HCN = hydrogen cyanide
  HSCN = thiocyanate

Members (7): GLY3, LCD, LOC137814880, LOC137830114, LOC137834990, NFS1, PHAVU_004G0542000g